Organism: Cnuibacter physcomitrellae. Proteins placed by automatic annotation (unreviewed entries).

Sub-pathway: N(2)-acetyl-L-ornithine from L-glutamate
Step 1 of 4: amino-acid N-acetyltransferase (EC 2.3.1.1); glutamate N-acetyltransferase (EC 2.3.1.35). Genes: argJ (B5808_06920, A0A1X9LIF0)
  L-glutamate + acetyl-CoA = N-acetyl-L-glutamate + CoA + H(+) [RHEA:24292]
  N(2)-acetyl-L-ornithine + L-glutamate = N-acetyl-L-glutamate + L-ornithine [RHEA:15349]
Step 2 of 4: acetylglutamate kinase (EC 2.7.2.8). Genes: argB (B5808_06925, A0A1X9LIG3)
  N-acetyl-L-glutamate + ATP = N-acetyl-L-glutamyl 5-phosphate + ADP [RHEA:14629]
Step 3 of 4: N-acetyl-gamma-glutamyl-phosphate reductase (EC 1.2.1.38). Genes: argC (B5808_06915, A0A1X9LII4)
  N-acetyl-L-glutamate 5-semialdehyde + phosphate + NADP(+) = N-acetyl-L-glutamyl 5-phosphate + NADPH + H(+) [RHEA:21588]
Step 4 of 4: acetylornithine transaminase (EC 2.6.1.11). Genes: argD (B5808_06930, A0A1X9LYX0)
  N(2)-acetyl-L-ornithine + 2-oxoglutarate = N-acetyl-L-glutamate 5-semialdehyde + L-glutamate [RHEA:18049]

Sub-pathway: carbamoyl phosphate from bicarbonate
Step 1 of 1: carbamoyl-phosphate synthase (glutamine-hydrolyzing) (EC 6.3.5.5). Genes: carA (B5808_09355, A0A1X9LTM5)
  hydrogencarbonate + L-glutamine + 2 ATP + H2O = carbamoyl phosphate + L-glutamate + 2 ADP + phosphate + 2 H(+) [RHEA:18633]
  L-glutamine + H2O = L-glutamate + NH4(+) [RHEA:15889]
Step 1 of 1: carbamoyl-phosphate synthase (glutamine-hydrolyzing) (EC 6.3.5.5); carbamoyl-phosphate synthase (ammonia) (EC 6.3.4.16). Genes: carB (B5808_09350, A0A1X9LLP3)
  hydrogencarbonate + L-glutamine + 2 ATP + H2O = carbamoyl phosphate + L-glutamate + 2 ADP + phosphate + 2 H(+) [RHEA:18633]
  hydrogencarbonate + NH4(+) + 2 ATP = carbamoyl phosphate + 2 ADP + phosphate + 2 H(+) [RHEA:18029]

Sub-pathway: L-arginine from L-ornithine and carbamoyl phosphate
Step 2 of 3: argininosuccinate synthase (EC 6.3.4.5). Genes: argG (B5808_14400, A0A1X9LM24)
  L-citrulline + L-aspartate + ATP = 2-(N(omega)-L-arginino)succinate + AMP + diphosphate + H(+) [RHEA:10932]
Step 3 of 3: argininosuccinate lyase (EC 4.3.2.1). Genes: argH (B5808_06940, A0A1X9LL16)
  2-(N(omega)-L-arginino)succinate = fumarate + L-arginine [RHEA:24020]

Pathway: L-arginine biosynthesis (amino-acid biosynthesis) in Cnuibacter physcomitrellae.
